# Coenzyme metabolism > chlorophyll metabolism > chlorophyll catabolism > chlorophyll b reductase complex > component NOL

Organism: Helianthus annuus
Source: MapMan bin assignment (PLAZA 5.0)

Genes assigned to this bin (1):
- HanXRQChr16g0526711

Identifier: 7.13.2.4.2
Parent bin: Coenzyme metabolism > chlorophyll metabolism > chlorophyll catabolism > chlorophyll b reductase complex
